Organism: Sorghum bicolor
Source: MapMan bin assignment (PLAZA 5.0)

Genes assigned to this bin (1):
- LOC110431215 (transcription initiation factor TFIID subunit 5)

MapMan bin: RNA biosynthesis > RNA polymerase II-dependent transcription > transcription co-activation > TAF module shared with SAGA/TFIId complexes > component TAF5
Identifier: 15.3.4.1.1
Parent bin: RNA biosynthesis > RNA polymerase II-dependent transcription > transcription co-activation > TAF module shared with SAGA/TFIId complexes
